A KEGG organism pathway
Organism: Otolemur garnettii (small-eared galago) (Eukaryotes > Animals > Mammals > Primates)
Derived from the reference map by orthology, which does not show that the pathway is active here.

Genes
ATP4A (100941378): potassium-transporting ATPase alpha chain 1 [K01542; EC 7.2.2.19]
ATP4B (100940453): potassium-transporting ATPase subunit beta [K01543; EC 7.2.2.19]
ATP6V1A (100958623): V-type proton ATPase catalytic subunit A isoform X1 [K02145; EC 7.1.2.2]
ATP6V0D1 (100946773): V-type H+-transporting ATPase subunit d [K02146]
ATP6V0D2 (100957789): V-type H+-transporting ATPase subunit d [K02146]
ATP6V1B2 (100947357): V-type proton ATPase subunit B, brain isoform [K02147]
ATP6V1B1 (100957955): V-type proton ATPase subunit B, kidney isoform [K02147]
ATP6V1C2 (100951339): V-type proton ATPase subunit C 2 isoform X2 [K02148]
ATP6V1C1 (100956642): V-type proton ATPase subunit C 1 [K02148]
ATP6V1D (100966499): V-type proton ATPase subunit D [K02149]
ATP6V1E2 (100944079): V-type proton ATPase subunit E 2 [K02150]
ATP6V1E1 (100947800): V-type proton ATPase subunit E 1 [K02150]
ATP6V1F (100957215): V-type proton ATPase subunit F [K02151]
ATP6V1G3 (100945054): V-type proton ATPase subunit G 3 [K02152]
ATP6V1G1 (100953222): V-type proton ATPase subunit G 1 [K02152]
ATP6V1G2 (100962470): V-type proton ATPase subunit G 2 isoform X1 [K02152]
ATP6V0E1 (100944664): V-type H+-transporting ATPase subunit e [K02153]
ATP6V0E2 (100945473): V-type H+-transporting ATPase subunit e [K02153]
ATP6V0A2 (100943041): V-type proton ATPase 116 kDa subunit a isoform X3 [K02154]
ATP6V0A4 (100950212): V-type proton ATPase 116 kDa subunit a [K02154]
ATP6V0A1 (100956462): V-type proton ATPase 116 kDa subunit a isoform X2 [K02154]
TCIRG1 (100965025): V-type proton ATPase 116 kDa subunit a isoform X1 [K02154]
ATP6V0C (100949573): V-type H+-transporting ATPase 16kDa proteolipid subunit [K02155]
SLC4A1 (100966021): band 3 anion transport protein [K06573]
SLC12A7 (100941726): solute carrier family 12 (potassium/chloride transporter), member 7 [K13627]
CA2 (100958433): carbonic anhydrase 2 [K18245; EC 4.2.1.1]

The pathway described above: Collecting duct acid secretion - Otolemur garnettii (small-eared galago)
KEGG pathway oga04966
Class: Organismal Systems > Excretory system
